One subsystem of AGORA2 Anaerovorax odorimutans DSM 5092, a genome-scale metabolic model of Anaerovorax odorimutans DSM 5092, version 2.01: 22 reactions and 21 genes.

1. Acetyl Coenzyme A Synthetase, EC 6.2.1.1
   Acetate + ATP + Coenzyme A -> Acetyl-CoA + AMP + Diphosphate  (cytosol)

2. alcohol dehydrogenase (ethanol), EC 1.1.1.1, 1.1.1.71
   Ethanol + Nicotinamide adenine dinucleotide <-> Acetaldehyde + proton + Nicotinamide adenine dinucleotide - reduced  (cytosol)
   Genes: K292_RS0109150 or K292_RS0114700 or K292_RS0114895 or K292_RS0112990

3. Enolase, EC 4.2.1.11
   D-Glycerate 2-phosphate <-> Water + Phosphoenolpyruvate  (cytosol)
   Genes: K292_RS0100645

4. Pyruvate Kinase, EC 2.7.1.40
   ADP + proton + Phosphoenolpyruvate -> ATP + Pyruvate  (cytosol)
   Genes: K292_RS15970

5. L-Lactate Dehydrogenase, EC 1.1.1.27
   L-lactate + Nicotinamide adenine dinucleotide <-> proton + Nicotinamide adenine dinucleotide - reduced + Pyruvate  (cytosol)
   Genes: K292_RS15965

6. Pyruvate,phosphate dikinase., EC 2.7.9.1
   ATP + hydrogenphosphate + Pyruvate -> AMP + proton + Phosphoenolpyruvate + Diphosphate  (cytosol)
   Genes: K292_RS0107580

7. glucose-1-phosphate adenylyltransferase, EC 2.7.7.27
   ATP + D-Glucose 1-phosphate + proton -> ADP alpha-D-glucoside(2-) + Diphosphate  (cytosol)
   Genes: K292_RS0102495 and K292_RS0102490

8. Hexokinase (D-Glucose:ATP), EC 2.7.1.1, 2.7.1.2
   ATP + D-glucose -> ADP + D-Glucose 6-phosphate + proton  (cytosol)
   Genes: K292_RS0108840

9. alpha-D-Glucose 6-phosphate ketol-isomerase, EC 5.3.1.9
   D-Glucose 6-phosphate <-> beta-D-glucose 6-phosphate  (cytosol)
   Genes: K292_RS0113475

10. beta-D-Glucose 6-phosphate ketol-isomerase, EC 5.3.1.9
   beta-D-glucose 6-phosphate <-> D-Fructose 6-phosphate  (cytosol)
   Genes: K292_RS0113475

11. Phosphofructokinase, EC 2.7.1.11
   ATP + D-Fructose 6-phosphate -> ADP + D-Fructose 1,6-bisphosphate + proton  (cytosol)
   Genes: K292_RS0104465

12. Fructose-Bisphosphate Aldolase, EC 4.1.2.13
   D-Fructose 1,6-bisphosphate <-> Dihydroxyacetone phosphate + Glyceraldehyde 3-phosphate  (cytosol)
   Genes: K292_RS0109185

13. Triose-Phosphate Isomerase, EC 5.3.1.1
   Dihydroxyacetone phosphate <-> Glyceraldehyde 3-phosphate  (cytosol)
   Genes: K292_RS0100640

14. Glyceraldehyde-3-Phosphate Dehydrogenase, EC 1.2.1.12, 1.2.1.59
   Glyceraldehyde 3-phosphate + Nicotinamide adenine dinucleotide + hydrogenphosphate <-> 3-Phospho-D-glyceroyl phosphate + proton + Nicotinamide adenine dinucleotide - reduced  (cytosol)
   Genes: K292_RS0100625 or K292_RS0100630

15. Phosphoglycerate Kinase, EC 2.7.2.3
   3-Phospho-D-glycerate + ATP <-> 3-Phospho-D-glyceroyl phosphate + ADP  (cytosol)
   Genes: K292_RS0100635

16. Fructose-Bisphosphatase, EC 3.1.3.11
   D-Fructose 1,6-bisphosphate + Water -> D-Fructose 6-phosphate + hydrogenphosphate  (cytosol)
   Genes: K292_RS0112615

17. Glucose-6-Phosphate Isomerase, EC 5.3.1.9
   D-Glucose 6-phosphate <-> D-Fructose 6-phosphate  (cytosol)
   Genes: K292_RS0113475

18. Phosphoglucomutase, EC 5.4.2.2, 5.4.2.5, 5.4.2.8
   D-Glucose 1-phosphate <-> D-Glucose 6-phosphate  (cytosol)

19. ATPD-glucose 6-phosphotransferase, EC 2.7.1.1
   ATP + beta D-glucose -> ADP + beta-D-glucose 6-phosphate + proton  (cytosol)
   Genes: K292_RS0108840

20. pyruvate dehydrogenase (dihydrolipoamide dehydrogenase), EC 1.8.1.4
   dihydrolipoamide + Nicotinamide adenine dinucleotide -> proton + lipoamide + Nicotinamide adenine dinucleotide - reduced  (cytosol)
   Genes: K292_RS0108025

21. Phosphofructokinase, EC 2.7.1.11
   ATP + D-Tagatose 6-phosphate -> ADP + proton + D-Tagatose 1,6-biphosphate  (cytosol)
   Genes: K292_RS0104465

22. Phosphoglycerate Mutase, EC 5.4.2.1, 5.4.2.11, 5.4.2.12
   D-Glycerate 2-phosphate <-> 3-Phospho-D-glycerate  (cytosol)
   Genes: K292_RS0104390

Genes: K292_RS0109150, K292_RS0114700, K292_RS0114895, K292_RS0112990, K292_RS0100645, K292_RS0109185, K292_RS0112615, K292_RS0113475, K292_RS0100625, K292_RS0100630, K292_RS0102495, K292_RS0102490, K292_RS0108840, K292_RS15965, K292_RS0108025, K292_RS0104465, K292_RS0100635, K292_RS0104390, K292_RS0107580, K292_RS15970, K292_RS0100640

Subsystem: Glycolysis/gluconeogenesis